# Solute transport > primary active transport > P-type ATPase superfamily

Organism: Marchantia polymorpha
Source: MapMan bin assignment (MapMan store resource 538)

Solute transport > primary active transport > P-type ATPase superfamily > P1 family (6):
mapoly0019s0084 mapoly0043s0122 mapoly0050s0132 mapoly0071s0034 mapoly0079s0021 mapoly0108s0036

Solute transport > primary active transport > P-type ATPase superfamily > P2 family (10):
mapoly0034s0115 mapoly0082s0070 mapoly0050s0108 mapoly0031s0179 mapoly0034s0113 mapoly0040s0031 mapoly0538s0001 mapoly0013s0119 mapoly0044s0031 mapoly0020s0002

Solute transport > primary active transport > P-type ATPase superfamily > P3 family (20):
- mapoly0004s0165
- mapoly0006s0245
- mapoly0006s0246
- mapoly0006s0247
- mapoly0006s0248
- mapoly0011s0217
- mapoly0019s0140
- mapoly0031s0155
- mapoly0049s0123
- mapoly0050s0042
- mapoly0050s0043
- mapoly0050s0044
- mapoly0050s0045
- mapoly0050s0047
- mapoly0080s0002
- mapoly0089s0056
- mapoly0100s0016
- mapoly0125s0027
- mapoly0158s0038
- mapoly0278s0009

Solute transport > primary active transport > P-type ATPase superfamily > P4 family (8):
mapoly0005s0144, mapoly0009s0074, mapoly0020s0104, mapoly0020s0113, mapoly0026s0031, mapoly0053s0006, mapoly0086s0023, mapoly0152s0029

Solute transport > primary active transport > P-type ATPase superfamily > P5 family (4):
- mapoly0002s0327
- mapoly0013s0191
- mapoly0047s0098
- mapoly0155s0012

Identifier: 24.1.2
Parent bin: Solute transport > primary active transport
Child terms with annotated genes: Solute transport > primary active transport > P-type ATPase superfamily > P1 family (6); Solute transport > primary active transport > P-type ATPase superfamily > P2 family (10); Solute transport > primary active transport > P-type ATPase superfamily > P3 family (20); Solute transport > primary active transport > P-type ATPase superfamily > P4 family (8); Solute transport > primary active transport > P-type ATPase superfamily > P5 family (4)
